Organism: Dioscorea dumetorum
Source: MapMan bin assignment (PLAZA 5.0)

Genes assigned to this bin (3):
- DDU506G0188
- DDU424G0006
- DDU325G0003

MapMan bin: Protein biosynthesis > organelle machinery > mitochondrial ribosome > small ribosomal subunit proteome > component mtRPS16
Identifier: 17.7.1.2.14
Parent bin: Protein biosynthesis > organelle machinery > mitochondrial ribosome > small ribosomal subunit proteome
